Organism: Selaginella moellendorffii
Source: MapMan bin assignment (PLAZA 5.0)

Genes assigned to this bin (4):
SMO137G0354, SMO329G0083, SMO347G0567, SMO351G0144

MapMan bin: Protein homeostasis > protein quality control > plastidial Hsp70 chaperone system > co-chaperone (Hsp40)
Identifier: 19.1.4.2
Parent bin: Protein homeostasis > protein quality control > plastidial Hsp70 chaperone system
